Pyridoxal 5'-phosphate biosynthesis in Acetobacterium woodii DSM 1030

Class: Cofactor biosynthesis. Proteins placed by automatic annotation (unreviewed entries).

Member: pyridoxal 5'-phosphate synthase (glutamine hydrolyzing) (EC 4.3.3.6). Genes: pdxS (Awo_c05250, H6LIF0)
  aldehydo-D-ribose 5-phosphate + D-glyceraldehyde 3-phosphate + L-glutamine = pyridoxal 5'-phosphate + L-glutamate + phosphate + 3 H2O + H(+) [RHEA:31507]
Member: pyridoxal 5'-phosphate synthase (glutamine hydrolyzing) (EC 4.3.3.6); glutaminase (EC 3.5.1.2). Genes: pdxT (Awo_c05240, H6LIE9)
  aldehydo-D-ribose 5-phosphate + D-glyceraldehyde 3-phosphate + L-glutamine = pyridoxal 5'-phosphate + L-glutamate + phosphate + 3 H2O + H(+) [RHEA:31507]
  L-glutamine + H2O = L-glutamate + NH4(+) [RHEA:15889]
